phaeogem Chordaria linearis: palmitoyl ethanolamide biosynthesis
Organism: Chordaria linearis
5 reactions and 33 genes.

1. RXN-20516
   an N-palmitoyl-phosphatidylethanolamine + H2O => palmitoyl ethanolamide + a phosphatidate + H+  (cytosol)
   Genes: C_linearis_contig21_5345_1

2. 3-glycerophosphate acyltransferase
   palmitoyl-CoA + sn-glycerol 3-phosphate => 1-palmitoyl-sn-glycerol 3-phosphate + CoA  (cytosol)
   Genes: (C_linearis_contig132_2619_1) or (C_linearis_contig76_15201_1) or (C_linearis_contig5_11486_1) or (C_linearis_contig20_5078_1) or (C_linearis_contig3_7673_1) or (C_linearis_contig115_1644_1)

3. RXN-20565
   an acyl-CoA + 1-palmitoyl-sn-glycerol 3-phosphate => a 1-palmitoyl-2-acyl-sn-glycerol 3-phosphate + CoA  (cytosol)
   Genes: (C_linearis_contig29_7404_1) or (C_linearis_contig86_16219_1) or (C_linearis_contig28_7033_1) or (C_linearis_contig59_12893_1) or (C_linearis_contig86_16223_1) or (C_linearis_contig35_8922_1) or (C_linearis_contig46_11003_1) or (C_linearis_contig3_7631_1) or (C_linearis_contig51_11994_1) or (C_linearis_contig61_13365_1) or (C_linearis_contig2_4877_1) or (C_linearis_contig96_17050_1) or (C_linearis_contig50_11778_1) or (C_linearis_contig1_185_1 and C_linearis_contig1_187_1) or (C_linearis_contig1_185_1) or (C_linearis_contig1_187_1)

4. phosphatidate phosphatase
   a 1-palmitoyl-2-acyl-sn-glycerol 3-phosphate + H2O => a 1-palmitoyl-2-acyl-sn-glycerol + phosphate  (cytosol)
   Genes: (C_linearis_contig44_10845_1) or (C_linearis_contig11_1277_1) or (C_linearis_contig48_11243_1) or (C_linearis_contig109_1109_1) or (C_linearis_contig15_3226_1) or (C_linearis_contig65_13820_1) or (C_linearis_contig5_11480_1)

5. diacylglycerol cholinephosphotransferase
   CDP-choline + a 1-palmitoyl-2-acyl-sn-glycerol => a 1-palmitoyl-2-acyl-sn-glycero-3-phosphocholine + CMP + H+  (cytosol)
   Genes: (C_linearis_contig91_16841_1) or (C_linearis_contig8_15514_1) or (C_linearis_contig20_5107_1) or (C_linearis_contig43_10618_1) or (C_linearis_contig91_16841_1 and C_linearis_contig8_15514_1)

Genes: C_linearis_contig21_5345_1, C_linearis_contig132_2619_1, C_linearis_contig76_15201_1, C_linearis_contig5_11486_1, C_linearis_contig20_5078_1, C_linearis_contig3_7673_1, C_linearis_contig115_1644_1, C_linearis_contig29_7404_1, C_linearis_contig86_16219_1, C_linearis_contig28_7033_1, C_linearis_contig59_12893_1, C_linearis_contig86_16223_1, C_linearis_contig35_8922_1, C_linearis_contig46_11003_1, C_linearis_contig3_7631_1, C_linearis_contig51_11994_1, C_linearis_contig61_13365_1, C_linearis_contig2_4877_1, C_linearis_contig96_17050_1, C_linearis_contig50_11778_1, C_linearis_contig1_185_1, C_linearis_contig1_187_1, C_linearis_contig44_10845_1, C_linearis_contig11_1277_1, C_linearis_contig48_11243_1, C_linearis_contig109_1109_1, C_linearis_contig15_3226_1, C_linearis_contig65_13820_1, C_linearis_contig5_11480_1, C_linearis_contig91_16841_1, C_linearis_contig8_15514_1, C_linearis_contig20_5107_1, C_linearis_contig43_10618_1